Organism: Aeromonas hydrophila subsp. hydrophila ATCC 7966. Proteins placed by automatic annotation (unreviewed entries).

Sub-pathway: 2-amino-4-hydroxy-6-hydroxymethyl-7,8-dihydropteridine diphosphate from 7,8-dihydroneopterin triphosphate
Step 3 of 4: dihydroneopterin aldolase (EC 4.1.2.25); 7,8-dihydroneopterin epimerase (EC 5.1.99.8). Genes: folB (AHA_3847, A0KPT5)
  7,8-dihydroneopterin = 6-hydroxymethyl-7,8-dihydropterin + glycolaldehyde [RHEA:10540]
  7,8-dihydroneopterin = 7,8-dihydromonapterin [RHEA:45328]

Sub-pathway: 7,8-dihydrofolate from 2-amino-4-hydroxy-6-hydroxymethyl-7,8-dihydropteridine diphosphate and 4-aminobenzoate
Step 1 of 2: dihydropteroate synthase (EC 2.5.1.15). Genes: folP (AHA_3311, A0KNE9)
  (7,8-dihydropterin-6-yl)methyl diphosphate + 4-aminobenzoate = 7,8-dihydropteroate + diphosphate [RHEA:19949]
Step 2 of 2: tetrahydrofolate synthase (EC 6.3.2.17); dihydrofolate synthase (EC 6.3.2.12). Genes: folC (AHA_2678, A0KLN5)
  (6S)-5,6,7,8-tetrahydrofolyl-(gamma-L-Glu)(n) + L-glutamate + ATP = (6S)-5,6,7,8-tetrahydrofolyl-(gamma-L-Glu)(n+1) + ADP + phosphate + H(+) [RHEA:10580]
  7,8-dihydropteroate + L-glutamate + ATP = 7,8-dihydrofolate + ADP + phosphate + H(+) [RHEA:23584]
  10-formyltetrahydrofolyl-(gamma-L-Glu)(n) + L-glutamate + ATP = 10-formyltetrahydrofolyl-(gamma-L-Glu)(n+1) + ADP + phosphate + H(+) [RHEA:51904]
  (6R)-5,10-methylenetetrahydrofolyl-(gamma-L-Glu)(n) + L-glutamate + ATP = (6R)-5,10-methylenetetrahydrofolyl-(gamma-L-Glu)(n+1) + ADP + phosphate + H(+) [RHEA:51912]

Sub-pathway: 5,6,7,8-tetrahydrofolate from 7,8-dihydrofolate
Step 1 of 1: dihydrofolate reductase (EC 1.5.1.3). Genes: folA (AHA_3377, A0KNL5)
  (6S)-5,6,7,8-tetrahydrofolate + NADP(+) = 7,8-dihydrofolate + NADPH + H(+) [RHEA:15009]

Not placed at a step:
Other members. Genes: folK-1 (AHA_3537, A0KP06), folK-2 (AHA_3848, A0KPT6), AHA_4062 (A0KQD6)

Pathway: tetrahydrofolate biosynthesis (cofactor biosynthesis) in Aeromonas hydrophila subsp. hydrophila ATCC 7966.
